AGORA2 Aeromonas hydrophila RB AH: Urea cycle
Organism: Aeromonas hydrophila RB AH
7 reactions and 6 genes.

1. N-acetylglutamate synthase, EC 2.3.1.1
   Acetyl-CoA + L-glutamate => N-acetyl-L-glutamate(2-) + CoA + H+  (cytosol)
   Genes: Aeromonas_hydrophila_RB_AH__.RAST.CDS.2079

2. Acetylornithine deacetylase, reversible, EC 3.5.1.14, 3.5.1.16
   N(2)-acetyl-L-ornithine + H2O <=> Acetate + Ornithine  (cytosol)
   Genes: Aeromonas_hydrophila_RB_AH__.RAST.CDS.3483 or Aeromonas_hydrophila_RB_AH__.RAST.CDS.2526

3. ornithine carbamoyltransferase, EC 2.1.3.3
   Carbamoyl phosphate + Ornithine <=> L-citrulline + H+ + phosphate  (cytosol)
   Genes: Aeromonas_hydrophila_RB_AH__.RAST.CDS.3824 or Aeromonas_hydrophila_RB_AH__.RAST.CDS.3479

4. Ornithine Decarboxylase, EC 4.1.1.17
   H+ + Ornithine => CO2 + Putrescine  (cytosol)

5. Spermidine Synthase, EC 2.5.1.16
   S-Adenosylmethioninamine + Putrescine => 5-Methylthioadenosine + H+ + Spermidine  (cytosol)

6. N-acetyl-g-glutamyl-phosphate reductase, EC 1.2.1.38
   2-acetamido-5-oxopentanoate + NADP+ + phosphate <=> N-acetyl-L-gamma-glutamyl phosphate(3-) + H+ + NADPH  (cytosol)
   Genes: Aeromonas_hydrophila_RB_AH__.RAST.CDS.3481

7. L-Glutamate 5-Semialdehyde Dehydratase (Spontaneous)
   L-Glutamate 5-semialdehyde => 1-Pyrroline-5-carboxylate + H2O + H+  (cytosol)

Genes: Aeromonas_hydrophila_RB_AH__.RAST.CDS.2079, Aeromonas_hydrophila_RB_AH__.RAST.CDS.3483, Aeromonas_hydrophila_RB_AH__.RAST.CDS.2526, Aeromonas_hydrophila_RB_AH__.RAST.CDS.3481, Aeromonas_hydrophila_RB_AH__.RAST.CDS.3824, Aeromonas_hydrophila_RB_AH__.RAST.CDS.3479